A KEGG organism pathway
Organism: Salinispora arenicola (Prokaryotes > Bacteria > Actinomycetota > Salinispora)
The steps and any description are KEGG's general ones. This genome's genes are matched to them by orthology.

## Reaction sequence 1 (genes listed for only part of it)
Step 1: Phenylacetic acid => Phenylacetyl-CoA. Reaction R02539. No gene is listed for this step.
Step 2: Phenylacetyl-CoA => 2-(1,2-Epoxy-1,2-dihydrophenyl)acetyl-CoA. Phenylacetyl-CoA + Oxygen + NADPH + H+ <=> 2-(1,2-Epoxy-1,2-dihydrophenyl)acetyl-CoA + H2O + NADP+ (R09838, EC 1.14.13.149). Catalysed by ring-1,2-phenylacetyl-CoA epoxidase subunit PaaA: Sare_4472; ring-1,2-phenylacetyl-CoA epoxidase subunit PaaB: Sare_4471; ring-1,2-phenylacetyl-CoA epoxidase subunit PaaC: Sare_4470; ring-1,2-phenylacetyl-CoA epoxidase subunit PaaD: Sare_4469; ring-1,2-phenylacetyl-CoA epoxidase subunit PaaE: Sare_4468.
Step 3: 2-(1,2-Epoxy-1,2-dihydrophenyl)acetyl-CoA <=> 2-Oxepin-2(3H)-ylideneacetyl-CoA (R09837, EC 5.3.3.18). Catalysed by 2-(1,2-epoxy-1,2-dihydrophenyl)acetyl-CoA isomerase: Sare_0654.
Step 4: 2-Oxepin-2(3H)-ylideneacetyl-CoA => 3-Oxo-5,6-dehydrosuberyl-CoA semialdehyde. Reaction R09836. No gene is listed for this step.
Step 5: 3-Oxo-5,6-dehydrosuberyl-CoA semialdehyde => 3-Oxo-5,6-dehydrosuberyl-CoA. Reaction R09820. No gene is listed for this step.
Step 6: 3-Oxo-5,6-dehydrosuberyl-CoA => 5-Carboxy-2-pentenoyl-CoA. 3-Oxo-5,6-dehydrosuberyl-CoA + CoA <=> 5-Carboxy-2-pentenoyl-CoA + Acetyl-CoA (R09839, EC 2.3.1.223). Catalysed by 2-(1,2-epoxy-1,2-dihydrophenyl)acetyl-CoA isomerase: Sare_0654.
Step 7: 5-Carboxy-2-pentenoyl-CoA => (3S)-3-Hydroxyadipyl-CoA. 5-Carboxy-2-pentenoyl-CoA + H2O <=> (3S)-3-Hydroxyadipyl-CoA (R06942, EC 4.2.1.17). Catalysed by enoyl-CoA hydratase: Sare_1099.
Step 8: (3S)-3-Hydroxyadipyl-CoA => 3-Oxoadipyl-CoA. (3S)-3-Hydroxyadipyl-CoA + NAD+ <=> 3-Oxoadipyl-CoA + NADH + H+ (R06941, EC 1.1.1.157). Catalysed by 3-hydroxybutyryl-CoA dehydrogenase: Sare_0172, Sare_4000, Sare_4006.
Step 9: 3-Oxoadipyl-CoA => Succinyl-CoA. Reaction R00829. No gene is listed for this step.

## Further reactions
trans-Cinnamate => cis-3-(3-Carboxyethenyl)-3,5-cyclohexadiene-1,2-diol. trans-Cinnamate + Oxygen + NADH + H+ <=> cis-3-(3-Carboxyethenyl)-3,5-cyclohexadiene-1,2-diol + NAD+ (R06783, EC 1.14.12.19). Catalysed by 3-phenylpropionate/trans-cinnamate dioxygenase ferredoxin component: Sare_1258, Sare_3308.
2-Hydroxy-2,4-pentadienoate => 4-Hydroxy-2-oxopentanoate. 2-Hydroxy-2,4-pentadienoate + H2O <=> 4-Hydroxy-2-oxopentanoate (R02601, EC 4.2.1.80). Catalysed by 2-keto-4-pentenoate hydratase: Sare_3902, Sare_4569.
4-Hydroxy-2-oxopentanoate => Acetaldehyde. Acetaldehyde + Pyruvate <=> 4-Hydroxy-2-oxopentanoate (R00750, EC 4.1.3.39). Catalysed by 4-hydroxy 2-oxovalerate aldolase: Sare_3900, Sare_4567.
Acetaldehyde <=> Acetyl-CoA. Acetaldehyde + CoA + NAD+ <=> Acetyl-CoA + NADH + H+ (R00228, EC 1.2.1.10). Catalysed by acetaldehyde dehydrogenase: Sare_3901.
Phenylpropanoate => cis-3-(Carboxy-ethyl)-3,5-cyclo-hexadiene-1,2-diol. Phenylpropanoate + Oxygen + NADH + H+ <=> cis-3-(Carboxy-ethyl)-3,5-cyclo-hexadiene-1,2-diol + NAD+ (R06782, EC 1.14.12.19). Catalysed by 3-phenylpropionate/trans-cinnamate dioxygenase ferredoxin component: Sare_1258, Sare_3308.
Phenylacetyl-CoA => Phenylacetic acid. Phenylacetyl-CoA + H2O <=> Phenylacetic acid + CoA (R09840, EC 3.1.2.-). Catalysed by acyl-CoA thioesterase: Sare_2696.
Phenylpyruvate <=> L-Phenylalanine. L-Phenylalanine + 2-Oxoglutarate <=> Phenylpyruvate + L-Glutamate (R00694, EC 2.6.1.9). Catalysed by histidinol-phosphate aminotransferase: Sare_3922, Sare_4682, Sare_3421.
Phenylpyruvate => 2-Hydroxyphenylacetate. Phenylpyruvate + Oxygen <=> 2-Hydroxyphenylacetate + CO2 (R01372, EC 1.13.11.27). Catalysed by 4-hydroxyphenylpyruvate dioxygenase: Sare_4680.
2-Phenylacetamide => Phenylacetic acid. 2-Phenylacetamide + H2O <=> Phenylacetic acid + Ammonia (R02540, EC 3.5.1.4). Catalysed by amidase: Sare_3895, Sare_0864, Sare_1964.
L-Phenylalanine => 2-Phenylacetamide. L-Phenylalanine + Oxygen <=> 2-Phenylacetamide + CO2 (R00698, EC 1.11.1.21). Catalysed by catalase-peroxidase: Sare_2160.

This pathway is Phenylalanine metabolism - Salinispora arenicola.
KEGG pathway saq00360
Class: Metabolism > Amino acid metabolism
